Cell wall organisation > cell wall proteins > hydroxyproline-rich glycoprotein activities > arabinogalactan-protein activities
Cenchrus purpureus, MapMan bin assignment (PLAZA 5.0)

Identifier: 21.4.1.1
Parent bin: Cell wall organisation > cell wall proteins > hydroxyproline-rich glycoprotein activities
Child terms with annotated genes: Cell wall organisation > cell wall proteins > hydroxyproline-rich glycoprotein activities > arabinogalactan-protein activities > classical arabinogalactan protein (2); Cell wall organisation > cell wall proteins > hydroxyproline-rich glycoprotein activities > arabinogalactan-protein activities > lysine-rich arabinogalactan protein (1); Cell wall organisation > cell wall proteins > hydroxyproline-rich glycoprotein activities > arabinogalactan-protein activities > Fasciclin-type arabinogalactan protein (FLA) (40); Cell wall organisation > cell wall proteins > hydroxyproline-rich glycoprotein activities > arabinogalactan-protein activities > Xylogen-type arabinogalactan protein (XYP/XYLP) (22); Cell wall organisation > cell wall proteins > hydroxyproline-rich glycoprotein activities > arabinogalactan-protein activities > arabinogalactan protein glycosylation (22)

Cell wall organisation > cell wall proteins > hydroxyproline-rich glycoprotein activities > arabinogalactan-protein activities > classical arabinogalactan protein (2):
- GWHGAORA021774
- GWHGAORA020601

Cell wall organisation > cell wall proteins > hydroxyproline-rich glycoprotein activities > arabinogalactan-protein activities > lysine-rich arabinogalactan protein (1):
- GWHGAORA042506

Cell wall organisation > cell wall proteins > hydroxyproline-rich glycoprotein activities > arabinogalactan-protein activities > Fasciclin-type arabinogalactan protein (FLA) (40):
GWHGAORA003230, GWHGAORA003881, GWHGAORA007723, GWHGAORA010109, GWHGAORA010128, GWHGAORA011890, GWHGAORA011915, GWHGAORA016544, GWHGAORA019942, GWHGAORA021774, GWHGAORA022637, GWHGAORA022638, GWHGAORA023629, GWHGAORA025105, GWHGAORA026074, GWHGAORA029066, GWHGAORA029240, GWHGAORA029246, GWHGAORA029794, GWHGAORA030998, GWHGAORA032129, GWHGAORA033630, GWHGAORA036768, GWHGAORA036857, GWHGAORA038830,
GWHGAORA041299, GWHGAORA042803, GWHGAORA044260, GWHGAORA045402, GWHGAORA046720, GWHGAORA047965, GWHGAORA050660, GWHGAORA054256, GWHGAORA057223, GWHGAORA057403, GWHGAORA060545, GWHGAORA060577, GWHGAORA062000, GWHGAORA062001, GWHGAORA062751

Cell wall organisation > cell wall proteins > hydroxyproline-rich glycoprotein activities > arabinogalactan-protein activities > Xylogen-type arabinogalactan protein (XYP/XYLP) (22):
GWHGAORA038328, GWHGAORA047021, GWHGAORA026346, GWHGAORA046814, GWHGAORA050498, GWHGAORA010046, GWHGAORA022703, GWHGAORA010047, GWHGAORA009300, GWHGAORA019974, GWHGAORA046810, GWHGAORA010038, GWHGAORA020111, GWHGAORA031203, GWHGAORA045232, GWHGAORA019284, GWHGAORA046822, GWHGAORA020126, GWHGAORA010217, GWHGAORA003366, GWHGAORA050617, GWHGAORA050614

Cell wall organisation > cell wall proteins > hydroxyproline-rich glycoprotein activities > arabinogalactan-protein activities > arabinogalactan protein glycosylation (22):
GWHGAORA002338, GWHGAORA009346, GWHGAORA009348, GWHGAORA013296, GWHGAORA014583, GWHGAORA017163, GWHGAORA019263, GWHGAORA020105, GWHGAORA020109, GWHGAORA020119, GWHGAORA032790, GWHGAORA034691, GWHGAORA035704, GWHGAORA036343, GWHGAORA042224, GWHGAORA047008, GWHGAORA047009, GWHGAORA050500, GWHGAORA050502, GWHGAORA051374, GWHGAORA053402, GWHGAORA065152
